Chorismate biosynthesis in Pseudoalteromonas ruthenica

Class: Metabolic intermediate biosynthesis. Proteins placed by automatic annotation (unreviewed entries).

Sub-pathway: chorismate from D-erythrose 4-phosphate and phosphoenolpyruvate
Step 2 of 7: 3-dehydroquinate synthase (EC 4.2.3.4). Genes: aroB (TW72_01995, A0A0F4PTW3)
  7-phospho-2-dehydro-3-deoxy-D-arabino-heptonate = 3-dehydroquinate + phosphate [RHEA:21968]
Step 3 of 7: 3-dehydroquinate dehydratase (EC 4.2.1.10). Genes: aroQ (TW72_13470, A0A0F4PI21)
  3-dehydroquinate = 3-dehydroshikimate + H2O [RHEA:21096]
Step 4 of 7: shikimate dehydrogenase (NADP(+)) (EC 1.1.1.25). Genes: aroE (TW72_18625, A0A0F4PJD4)
  shikimate + NADP(+) = 3-dehydroshikimate + NADPH + H(+) [RHEA:17737]
Step 5 of 7: shikimate kinase (EC 2.7.1.71). Genes: aroK (TW72_01990, A0A0F4Q5B1)
  shikimate + ATP = 3-phosphoshikimate + ADP + H(+) [RHEA:13121]
Step 6 of 7: 3-phosphoshikimate 1-carboxyvinyltransferase (EC 2.5.1.19). Genes: aroA (TW72_09935, A0A0F4PUE9)
  3-phosphoshikimate + phosphoenolpyruvate = 5-O-(1-carboxyvinyl)-3-phosphoshikimate + phosphate [RHEA:21256]
Step 7 of 7: chorismate synthase (EC 4.2.3.5). Genes: aroC (TW72_04460, A0A0F4Q177)
  5-O-(1-carboxyvinyl)-3-phosphoshikimate = chorismate + phosphate [RHEA:21020]
